Cyanoamino acid metabolism - Arthrobacter oryzae
KEGG pathway aod00460
Organism: Arthrobacter oryzae (Prokaryotes > Bacteria > Actinomycetota > Arthrobacter)
Genes are placed on KEGG's reference pathway by orthology. The organism may not use every step.
Class: Metabolism > Metabolism of other amino acids

Reactions
3-Cyano-L-alanine => gamma-Glutamyl-beta-cyanoalanine. 3-Cyano-L-alanine + L-Glutamate <=> gamma-Glutamyl-beta-cyanoalanine + H2O (R03970, EC 2.3.2.2). Catalysed by gamma-glutamyltranspeptidase / glutathione hydrolase: Q8Z05_12460, ggt (Q8Z05_18025).
3-Aminopropiononitrile => gamma-Glutamyl-beta-aminopropiononitrile. 3-Aminopropiononitrile + L-Glutamate <=> gamma-Glutamyl-beta-aminopropiononitrile + H2O (R03971, EC 2.3.2.2). Catalysed by gamma-glutamyltranspeptidase / glutathione hydrolase: Q8Z05_12460, ggt.
Dhurrin => (S)-4-Hydroxymandelonitrile. Dhurrin + H2O <=> (S)-4-Hydroxymandelonitrile + beta-D-Glucose (R10035, EC 3.2.1.21). Catalysed by beta-glucosidase: Q8Z05_02595, Q8Z05_03670, Q8Z05_16705, Q8Z05_16800; beta-glucosidase: Q8Z05_04205, Q8Z05_01755.
Glycine <=> L-Serine. 5,10-Methylenetetrahydrofolate + Glycine + H2O <=> Tetrahydrofolate + L-Serine (R00945, EC 2.1.2.1). Catalysed by glycine hydroxymethyltransferase: glyA (Q8Z05_11805), glyA (Q8Z05_13430), glyA (Q8Z05_05490).
Prunasin => Mandelonitrile. Prunasin + H2O <=> Mandelonitrile + D-Glucose (R02558, EC 3.2.1.21). Catalysed by beta-glucosidase: Q8Z05_02595, Q8Z05_03670, Q8Z05_16705, Q8Z05_16800; beta-glucosidase: Q8Z05_04205, Q8Z05_01755.
Amygdalin => Prunasin. Prunasin + D-Glucose <=> Amygdalin + H2O (R02985, EC 3.2.1.21). Catalysed by beta-glucosidase: Q8Z05_02595, Q8Z05_03670, Q8Z05_16705, Q8Z05_16800; beta-glucosidase: Q8Z05_04205, Q8Z05_01755.
Lotaustralin => (2R)-2-Hydroxy-2-methylbutanenitrile. Lotaustralin + H2O <=> (2R)-2-Hydroxy-2-methylbutanenitrile + beta-D-Glucose (R10039, EC 3.2.1.21). Catalysed by beta-glucosidase: Q8Z05_02595, Q8Z05_03670, Q8Z05_16705, Q8Z05_16800; beta-glucosidase: Q8Z05_04205, Q8Z05_01755.
Linamarin => Acetone cyanohydrin. Linamarin + H2O <=> Acetone cyanohydrin + beta-D-Glucose (R10040, EC 3.2.1.21). Catalysed by beta-glucosidase: Q8Z05_02595, Q8Z05_03670, Q8Z05_16705, Q8Z05_16800; beta-glucosidase: Q8Z05_04205, Q8Z05_01755.
